A KEGG organism pathway
Organism: Etheostoma cragini (Arkansas darter) (Eukaryotes > Animals > Fishes > other Teleostei)
Genes are placed on KEGG's reference pathway by orthology. The organism may not use every step.

Reaction sequence 1 (genes listed for only part of it)
(1) L-Histidine => Urocanate. L-Histidine <=> Urocanate + Ammonia (R01168, EC 4.3.1.3). Catalysed by histidine ammonia-lyase: hal (117949422).
(2) Urocanate => 4-Imidazolone-5-propanoate. 4-Imidazolone-5-propanoate <=> Urocanate + H2O (R02914, EC 4.2.1.49). Catalysed by urocanate hydratase: uroc1 (117944031).
(3) 4-Imidazolone-5-propanoate => N-Formimino-L-glutamate. 4-Imidazolone-5-propanoate + H2O <=> N-Formimino-L-glutamate (R02288, EC 3.5.2.7). Catalysed by imidazolonepropionase: amdhd1 (117938883).
(4) N-Formimino-L-glutamate => N-Formyl-L-glutamate. Reaction R02286. No gene is listed for this step.
(5) N-Formyl-L-glutamate => L-Glutamate. Reaction R00525. No gene is listed for this step.
* Alternative to steps 4-5: N-Formimino-L-glutamate <=> L-Glutamate. 5-Formiminotetrahydrofolate + L-Glutamate <=> Tetrahydrofolate + N-Formimino-L-glutamate (R02287, EC 2.1.2.5). Catalysed by glutamate formiminotransferase / formiminotetrahydrofolate cyclodeaminase: ftcd (117941203).

Further reactions
* Imidazole-4-acetaldehyde => Imidazole-4-acetate. Imidazole-4-acetaldehyde + NAD+ + H2O <=> Imidazole-4-acetate + NADH + H+ (R04065, EC 1.2.1.3). Catalysed by aldehyde dehydrogenase (NAD+): aldh3a2b (117955116), aldh16a1 (117957696), 117946635, 117942112; aldehyde dehydrogenase family 9 member A1: 117953527, aldh9a1b (117953994); aldehyde dehydrogenase family 7 member A1: aldh7a1 (117950645).
* N-Formyl-L-aspartate => L-Aspartate. N-Formyl-L-aspartate + H2O <=> Formate + L-Aspartate (R00526, EC 3.5.1.15). Catalysed by aspartoacylase: aspa (117955716).
* Carnosine => L-Histidine. Carnosine + H2O <=> beta-Alanine + L-Histidine (R01166, EC 3.4.13.18). Catalysed by cytosolic nonspecific dipeptidase: cndp2 (117957039).
* L-Histidine => Histamine. L-Histidine <=> Histamine + CO2 (R01167, EC 4.1.1.22). Catalysed by histidine decarboxylase: hdc (117947419).
* Histamine => Imidazole-4-acetaldehyde. Histamine + Oxygen + H2O <=> Imidazole-4-acetaldehyde + Ammonia + Hydrogen peroxide (R02150, EC 1.4.3.22). Catalysed by diamine oxidase: aoc1 (117937727).
* Histamine => N-Methylhistamine. S-Adenosyl-L-methionine + Histamine <=> S-Adenosyl-L-homocysteine + N-Methylhistamine (R02155, EC 2.1.1.8). Catalysed by histamine N-methyltransferase: hnmt (117952955).
* N-Methylhistamine => Methylimidazole acetaldehyde. N-Methylhistamine + H2O + Oxygen <=> Methylimidazole acetaldehyde + Ammonia + Hydrogen peroxide (R04674, EC 1.4.3.22, 1.4.3.4). Catalysed by monoamine oxidase: si:ch211-127i16.2 (117959473), maoa (117953103); diamine oxidase: aoc1.
* Methylimidazole acetaldehyde => Methylimidazoleacetic acid. Methylimidazole acetaldehyde + NAD+ + H2O <=> Methylimidazoleacetic acid + NADH + H+ (R04996, EC 1.2.1.5). Catalysed by aldehyde dehydrogenase (NAD(P)+): aldh3b4 (117944193), aldh3b1 (117957645).

Compounds on the reference map, across all species
L-Glutamate; 2-Oxoglutarate; L-Aspartate; 5-Phospho-alpha-D-ribose 1-diphosphate; L-Histidine; Carnosine; Histamine; N-Formimino-L-glutamate; Urocanate; L-Histidinol; N-Formyl-L-aspartate; N-Formyl-L-glutamate; L-Histidinol phosphate; N(pi)-Methyl-L-histidine; beta-Alanyl-N(pi)-methyl-L-histidine; 3-(Imidazol-4-yl)-2-oxopropyl phosphate; L-Histidinal; 1-(5-Phospho-D-ribosyl)-ATP; Phosphoribosyl-AMP; Imidazole-4-acetate; Imidazol-5-yl-pyruvate; N-Formimino-L-aspartate; 4-Imidazolone-5-propanoate; 1-(5-Phosphoribosyl)imidazole-4-acetate; D-erythro-1-(Imidazol-4-yl)glycerol 3-phosphate; 1-(5'-Phosphoribosyl)-5-amino-4-imidazolecarboxamide; 5-(5-Phospho-D-ribosylaminoformimino)-1-(5-phosphoribosyl)-imidazole-4-carboxamide; N-(5'-Phospho-D-1'-ribulosylformimino)-5-amino-1-(5''-phospho-D-ribosyl)-4-imidazolecarboxamide; N-Methylhistamine; Imidazole-4-acetaldehyde; (1-Ribosylimidazole)-4-acetate; 4-Imidazolone-5-acetate; 4-(beta-Acetylaminoethyl)imidazole; Hydantoin-5-propionate; Imidazole lactate; Ergothioneine; Thiourocanic acid; 4-Oxoglutaramate; Hercynine; Methylimidazole acetaldehyde; Methylimidazoleacetic acid; N-Carbamyl-L-glutamate; Isoglutamine; Formylisoglutamine; Dihydrourocanate; S-(Hercyn-2-yl)-L-cysteine S-oxide; gamma-L-Glutamyl-S-(hercyn-2-yl)-L-cysteine S-oxide

The pathway described above: Histidine metabolism - Etheostoma cragini (Arkansas darter)
KEGG pathway ecra00340
Class: Metabolism > Amino acid metabolism

Modules complete in this genome
* Histidine degradation, histidine => N-formiminoglutamate => glutamate (M00045)

Related pathways
* Pentose phosphate pathway; Purine metabolism; Alanine, aspartate and glutamate metabolism
